# Biotin metabolism - Shewanella aestuarii
KEGG pathway saes00780
Organism: Shewanella aestuarii (Prokaryotes > Bacteria > other Gammaproteobacteria > Shewanella)
The steps and any description are KEGG's general ones. This genome's genes are matched to them by orthology.
Class: Metabolism > Metabolism of cofactors and vitamins

Pimeloyl-ACP biosynthesis, BioC-BioH pathway, malonyl-ACP => pimeloyl-ACP (module M00572, partly present):
(1) Malonyl-[acyl-carrier protein] => Malonyl-[acp] methyl ester. S-Adenosyl-L-methionine + Malonyl-[acyl-carrier protein] <=> S-Adenosyl-L-homocysteine + Malonyl-[acp] methyl ester (R09543, EC 2.1.1.197). Catalysed by malonyl-CoA O-methyltransferase: HBH39_10130.
(2) Malonyl-[acp] methyl ester => 3-Ketoglutaryl-[acp] methyl ester. Malonyl-[acp] methyl ester + Malonyl-[acyl-carrier protein] <=> 3-Ketoglutaryl-[acp] methyl ester + CO2 + Acyl-carrier protein (R10115, EC 2.3.1.179, 2.3.1.41). Catalysed by 3-oxoacyl-[acyl-carrier-protein] synthase I: HBH39_01330, fabB (HBH39_06360); 3-oxoacyl-[acyl-carrier-protein] synthase II: HBH39_01315, fabF (HBH39_07430).
(3) 3-Ketoglutaryl-[acp] methyl ester => 3-Hydroxyglutaryl-[acp] methyl ester. 3-Ketoglutaryl-[acp] methyl ester + NADPH + H+ <=> 3-Hydroxyglutaryl-[acp] methyl ester + NADP+ (R10116, EC 1.1.1.100). Catalysed by 3-oxoacyl-[acyl-carrier protein] reductase: fabG (HBH39_01320), HBH39_05105, fabG (HBH39_07420), HBH39_10860.
(4) 3-Hydroxyglutaryl-[acp] methyl ester => Enoylglutaryl-[acp] methyl ester. 3-Hydroxyglutaryl-[acp] methyl ester <=> Enoylglutaryl-[acp] methyl ester + H2O (R10117, EC 4.2.1.59). Catalysed by 3-hydroxyacyl-[acyl-carrier-protein] dehydratase: fabZ (HBH39_10965).
(5) Enoylglutaryl-[acp] methyl ester => Glutaryl-[acp] methyl ester. Reaction R10118. No gene is listed for this step.
(6) Glutaryl-[acp] methyl ester => 3-Ketopimeloyl-[acp] methyl ester. Glutaryl-[acp] methyl ester + Malonyl-[acyl-carrier protein] <=> 3-Ketopimeloyl-[acp] methyl ester + CO2 + Acyl-carrier protein (R10119, EC 2.3.1.179, 2.3.1.41). Catalysed by 3-oxoacyl-[acyl-carrier-protein] synthase I: HBH39_01330, fabB; 3-oxoacyl-[acyl-carrier-protein] synthase II: HBH39_01315, fabF.
(7) 3-Ketopimeloyl-[acp] methyl ester => 3-Hydroxypimeloyl-[acp] methyl ester. 3-Ketopimeloyl-[acp] methyl ester + NADPH + H+ <=> 3-Hydroxypimeloyl-[acp] methyl ester + NADP+ (R10120, EC 1.1.1.100). Catalysed by 3-oxoacyl-[acyl-carrier protein] reductase: fabG, HBH39_05105, HBH39_10860.
(8) 3-Hydroxypimeloyl-[acp] methyl ester => Enoylpimeloyl-[acp] methyl ester. 3-Hydroxypimeloyl-[acp] methyl ester <=> Enoylpimeloyl-[acp] methyl ester + H2O (R10121, EC 4.2.1.59). Catalysed by 3-hydroxyacyl-[acyl-carrier-protein] dehydratase: fabZ.
(9) Enoylpimeloyl-[acp] methyl ester => Pimeloyl-[acyl-carrier protein] methyl ester. Reaction R10122. No gene is listed for this step.
(10) Pimeloyl-[acyl-carrier protein] methyl ester => Pimeloyl-[acyl-carrier protein]. Pimeloyl-[acyl-carrier protein] methyl ester + H2O <=> Pimeloyl-[acyl-carrier protein] + Methanol (R09725, EC 3.1.1.85). Catalysed by pimeloyl-[acyl-carrier protein] methyl ester esterase: bioH (HBH39_16550).

Biotin biosynthesis, pimeloyl-ACP/CoA => biotin (module M00123, partly present):
(1) Pimeloyl-[acyl-carrier protein] => 8-Amino-7-oxononanoate. Pimeloyl-[acyl-carrier protein] + L-Alanine <=> 8-Amino-7-oxononanoate + Acyl-carrier protein + CO2 (R10124, EC 2.3.1.47). Catalysed by 8-amino-7-oxononanoate synthase: HBH39_10135.
(2) New starting compound: Pimeloyl-CoA => 8-Amino-7-oxononanoate. Pimeloyl-CoA + L-Alanine <=> 8-Amino-7-oxononanoate + CoA + CO2 (R03210, EC 2.3.1.47). Catalysed by 8-amino-7-oxononanoate synthase: HBH39_10135.
(3) 8-Amino-7-oxononanoate => 7,8-Diaminononanoate. S-Adenosyl-L-methionine + 8-Amino-7-oxononanoate <=> S-Adenosyl-4-methylthio-2-oxobutanoate + 7,8-Diaminononanoate (R03231, EC 2.6.1.62). Catalysed by adenosylmethionine---8-amino-7-oxononanoate aminotransferase: bioA (HBH39_10145).
(4) 7,8-Diaminononanoate => Dethiobiotin. ATP + 7,8-Diaminononanoate + CO2 <=> ADP + Orthophosphate + Dethiobiotin (R03182, EC 6.3.3.3). Catalysed by dethiobiotin synthetase: bioD (HBH39_10125).
(5) Dethiobiotin => Biotin. Reaction R01078. No gene is listed for this step.

Further reactions:
- 8-Amino-7-(carboxyamino)nonanoate => Dethiobiotin. 8-Amino-7-(carboxyamino)nonanoate + ATP <=> Dethiobiotin + ADP + Orthophosphate (R12934, EC 6.3.3.3). Catalysed by dethiobiotin synthetase: bioD.
- Biotin => Biotinyl-5'-AMP. ATP + Biotin <=> Diphosphate + Biotinyl-5'-AMP (R01074, EC 6.3.4.15). Catalysed by BirA family transcriptional regulator, biotin operon repressor / biotin---[acetyl-CoA-carboxylase] ligase: birA (HBH39_00655).
- Biotinyl-5'-AMP => Holo-[carboxylase]. Biotinyl-5'-AMP + Apo-[carboxylase] <=> AMP + Holo-[carboxylase] (R05145, EC 6.3.4.15). Catalysed by BirA family transcriptional regulator, biotin operon repressor / biotin---[acetyl-CoA-carboxylase] ligase: birA.
